Selenocysteinyl-tRNA(Sec) biosynthesis in Nesterenkonia alkaliphila

Class: Aminoacyl-tRNA biosynthesis. Proteins placed by automatic annotation (unreviewed entries).

Sub-pathway: L-seryl-tRNA(Sec) from L-serine and tRNA(Sec)
Step 1 of 1: serine--tRNA ligase (EC 6.1.1.11). Genes: serS (GNZ21_01320, A0A7K1UF69)
  tRNA(Sec) + L-serine + ATP = L-seryl-tRNA(Sec) + AMP + diphosphate + H(+) [RHEA:42580]
  tRNA(Ser) + L-serine + ATP = L-seryl-tRNA(Ser) + AMP + diphosphate + H(+) [RHEA:12292]
